Pathway: Exopolysaccharide biosynthesis - Anaerolineaceae bacterium oral taxon 439
KEGG pathway abao00543
Organism: Anaerolineaceae bacterium oral taxon 439 (Prokaryotes > Bacteria > Chloroflexota > unclassified Anaerolineaceae)
Projected from a reference pathway through KEGG orthologs, so not all of it need apply to this organism.
Class: Metabolism > Glycan biosynthesis and metabolism

## Genes
  BEQ56_01470: hypothetical protein [K02851; EC 2.7.8.33, 2.7.8.35]
  BEQ56_03855: glycosyl transferase [K16557; EC 2.4.-.-]
